Organism: Daucus carota
Source: MapMan bin assignment (PLAZA 5.0)

Ribonucleotide (RN) anabolism (16):
DCAR_001294, DCAR_001864, DCAR_006665, DCAR_011724, DCAR_011784, DCAR_012871, DCAR_013584, DCAR_016081, DCAR_016998, DCAR_022789, DCAR_022925, DCAR_024227, DCAR_027274, DCAR_027849, DCAR_028952, DCAR_028953

GMP biosynthesis (8):
DCAR_016845, DCAR_008137, DCAR_006738, DCAR_026595, DCAR_008623, DCAR_006739, DCAR_008399, DCAR_018689

Salvage pathway (8):
DCAR_001534, DCAR_004929, DCAR_015296, DCAR_016685, DCAR_019097, DCAR_020075, DCAR_025517, DCAR_027793

Phosphotransfers (7):
DCAR_006480, DCAR_013589, DCAR_014387, DCAR_015087, DCAR_016985, DCAR_019349, DCAR_021293

Catabolism (12):
DCAR_001101 DCAR_002067 DCAR_004080 DCAR_004342 DCAR_004552 DCAR_008330 DCAR_013820 DCAR_020763 DCAR_025012 DCAR_027281 DCAR_029548 DCAR_029726

Extracellular ATP (8):
DCAR_003135, DCAR_004155, DCAR_004156, DCAR_007153, DCAR_008087, DCAR_008088, DCAR_026207, DCAR_028149

MapMan bin: Nucleotide metabolism > purines
Identifier: 6.1
Parent bin: Nucleotide metabolism
Child terms with annotated genes: Nucleotide metabolism > purines > ribonucleotide (RN) anabolism (16); Nucleotide metabolism > purines > GMP biosynthesis (8); Nucleotide metabolism > purines > salvage pathway (8); Nucleotide metabolism > purines > phosphotransfers (7); Nucleotide metabolism > purines > catabolism (12); Nucleotide metabolism > purines > extracellular ATP (8)
